# Caprolactam degradation - Pseudomonas palleroniana
KEGG pathway ppae00930
Organism: Pseudomonas palleroniana (Prokaryotes > Bacteria > other Gammaproteobacteria > Pseudomonas)
The steps and any description are KEGG's general ones. This genome's genes are matched to them by orthology.
Class: Metabolism > Xenobiotics biodegradation and metabolism

[Reactions]
* epsilon-Caprolactone => 6-Hydroxyhexanoic acid. epsilon-Caprolactone + H2O <=> 6-Hydroxyhexanoic acid (R03751, EC 3.1.1.17). Catalysed by gluconolactonase: LDL65_25490.
* 5-Carboxy-2-pentenoyl-CoA => (3S)-3-Hydroxyadipyl-CoA. 5-Carboxy-2-pentenoyl-CoA + H2O <=> (3S)-3-Hydroxyadipyl-CoA (R06942, EC 4.2.1.17). Catalysed by enoyl-CoA hydratase: LDL65_25750; 3-hydroxyacyl-CoA dehydrogenase / enoyl-CoA hydratase / 3-hydroxybutyryl-CoA epimerase: LDL65_03545; 3-hydroxyacyl-CoA dehydrogenase / enoyl-CoA hydratase / 3-hydroxybutyryl-CoA epimerase / enoyl-CoA isomerase: fadB (LDL65_19080).
* (3S)-3-Hydroxyadipyl-CoA => 3-Oxoadipyl-CoA. (3S)-3-Hydroxyadipyl-CoA + NAD+ <=> 3-Oxoadipyl-CoA + NADH + H+ (R06941, EC 1.1.1.35). Catalysed by 3-hydroxyacyl-CoA dehydrogenase / enoyl-CoA hydratase / 3-hydroxybutyryl-CoA epimerase: LDL65_03545; 3-hydroxyacyl-CoA dehydrogenase / enoyl-CoA hydratase / 3-hydroxybutyryl-CoA epimerase / enoyl-CoA isomerase: fadB.
* Cyclohexyl isocyanide => N-Cyclohexylformamide. N-Cyclohexylformamide <=> Cyclohexyl isocyanide + H2O (R05771, EC 4.2.1.103). Catalysed by cyclohexyl-isocyanide hydratase: LDL65_20845.
* Cyclohexane => Cyclohexanol. Cyclohexane + Oxygen + NADH + H+ <=> Cyclohexanol + NAD+ + H2O (R06945, EC 1.14.15.3). Catalysed by alkane 1-monooxygenase: LDL65_26920.
